Organism: Lotus japonicus
Source: MapMan bin assignment (PLAZA 5.0)

Genes assigned to this bin (25):
Lj3g0002244 Lj1g0024328 Lj1g0014394 Lj1g0023252 Lj1g0023166 Lj3g0005586 Lj1g0006978 Lj4g0004256 Lj4g0026486 Lj1g0000433 Lj2g0002604 Lj4g0020343 Lj2g0022840 Lj1g0002545 Lj1g0026551 Lj1g0023434 Lj4g0022434 Lj1g0016636 Lj1g0018766 Lj1g0027610 LjContig00564g0001799 Lj1g0010235 Lj6g0023802 Lj1g0000911 Lj4g0012144

MapMan bin: Solute transport > carrier-mediated transport > TOC superfamily > sugar efflux transporter (SWEET)
Identifier: 24.2.6.1
Parent bin: Solute transport > carrier-mediated transport > TOC superfamily
